Organism: Saccharomonospora cyanea NA-134. Proteins placed by automatic annotation (unreviewed entries).

Member: D-alanine--D-alanine ligase (EC 6.3.2.4). Genes: ddl (SaccyDRAFT_5189, H5XLE3), ddl (SaccyDRAFT_1063, H5XNE6)
  2 D-alanine + ATP = D-alanyl-D-alanine + ADP + phosphate + H(+) [RHEA:11224]
Member: UDP-N-acetylmuramate dehydrogenase (EC 1.3.1.98). Genes: murB (SaccyDRAFT_0338, H5XE42)
  UDP-N-acetyl-alpha-D-muramate + NADP(+) = UDP-N-acetyl-3-O-(1-carboxyvinyl)-alpha-D-glucosamine + NADPH + H(+) [RHEA:12248]
Member: glutamate racemase (EC 5.1.1.3). Genes: murI (SaccyDRAFT_3902, H5XGZ9)
  L-glutamate = D-glutamate [RHEA:12813]
Member: UDP-N-acetylmuramoyl-L-alanine--D-glutamate ligase (EC 6.3.2.9). Genes: murD (SaccyDRAFT_3619, H5XDW7)
  UDP-N-acetyl-alpha-D-muramoyl-L-alanine + D-glutamate + ATP = UDP-N-acetyl-alpha-D-muramoyl-L-alanyl-D-glutamate + ADP + phosphate + H(+) [RHEA:16429]
Member: UDP-N-acetylglucosamine 1-carboxyvinyltransferase (EC 2.5.1.7). Genes: murA (SaccyDRAFT_3939, H5XHQ4)
  phosphoenolpyruvate + UDP-N-acetyl-alpha-D-glucosamine = UDP-N-acetyl-3-O-(1-carboxyvinyl)-alpha-D-glucosamine + phosphate [RHEA:18681]
Member: UDP-N-acetylmuramate--L-alanine ligase (EC 6.3.2.8). Genes: murC (SaccyDRAFT_3616, H5XDW4)
  UDP-N-acetyl-alpha-D-muramate + L-alanine + ATP = UDP-N-acetyl-alpha-D-muramoyl-L-alanine + ADP + phosphate + H(+) [RHEA:23372]
Member: UDP-N-acetylmuramoyl-L-alanyl-D-glutamate--2,6-diaminopimelate ligase (EC 6.3.2.13). Genes: murE (SaccyDRAFT_3622, H5XDX0)
  UDP-N-acetyl-alpha-D-muramoyl-L-alanyl-D-glutamate + meso-2,6-diaminopimelate + ATP = UDP-N-acetyl-alpha-D-muramoyl-L-alanyl-gamma-D-glutamyl-meso-2,6-diaminopimelate + ADP + phosphate + H(+) [RHEA:23676]
Member: UDP-N-acetylmuramoyl-tripeptide--D-alanyl-D-alanine ligase (EC 6.3.2.10). Genes: murF (SaccyDRAFT_3621, H5XDW9), murF (SaccyDRAFT_2696, H5XFY9)
  D-alanyl-D-alanine + UDP-N-acetyl-alpha-D-muramoyl-L-alanyl-gamma-D-glutamyl-meso-2,6-diaminopimelate + ATP = UDP-N-acetyl-alpha-D-muramoyl-L-alanyl-gamma-D-glutamyl-meso-2,6-diaminopimeloyl-D-alanyl-D-alanine + ADP + phosphate + H(+) [RHEA:28374]
Member: phospho-N-acetylmuramoyl-pentapeptide-transferase (EC 2.7.8.13). Genes: mraY (SaccyDRAFT_3620, H5XDW8)
  UDP-N-acetyl-alpha-D-muramoyl-L-alanyl-gamma-D-glutamyl-meso-2,6-diaminopimeloyl-D-alanyl-D-alanine + di-trans,octa-cis-undecaprenyl phosphate = di-trans,octa-cis-undecaprenyl diphospho-N-acetyl-alpha-D-muramoyl-L-alanyl-D-glutamyl-meso-2,6-diaminopimeloyl-D-alanyl-D-alanine + UMP [RHEA:28386]
Member: undecaprenyldiphospho-muramoylpentapeptide beta-N-acetylglucosaminyltransferase (EC 2.4.1.227). Genes: murG (SaccyDRAFT_3617, H5XDW5)
  di-trans,octa-cis-undecaprenyl diphospho-N-acetyl-alpha-D-muramoyl-L-alanyl-D-glutamyl-meso-2,6-diaminopimeloyl-D-alanyl-D-alanine + UDP-N-acetyl-alpha-D-glucosamine = di-trans,octa-cis-undecaprenyl diphospho-[N-acetyl-alpha-D-glucosaminyl-(1->4)]-N-acetyl-alpha-D-muramoyl-L-alanyl-D-glutamyl-meso-2,6-diaminopimeloyl-D-alanyl-D-alanine + UDP + H(+) [RHEA:31227]
Other members. Genes: SaccyDRAFT_3840 (H5XG84), SaccyDRAFT_4738 (H5XKA9), SaccyDRAFT_4885 (H5XMD2)

Pathway: peptidoglycan biosynthesis (cell wall biogenesis) in Saccharomonospora cyanea NA-134.
